Protein modification > glycosylation > N-linked glycosylation > oligosaccharyl transferase (OST) complex > component OST3/6
Marchantia polymorpha, MapMan bin assignment (MapMan store resource 538)

Identifier: 18.1.1.5.3
Parent bin: Protein modification > glycosylation > N-linked glycosylation > oligosaccharyl transferase (OST) complex

Genes assigned to this bin (1):
- mapoly0061s0113
